One subsystem of EMBL GEMs Bacillus acidiproducens DSM 23148, a genome-scale metabolic model of Bacillus acidiproducens DSM 23148: 4 reactions and 1 gene.
The model file names no subsystems; reactions are grouped by the subsystem or pathway that their identifiers have in BiGG, VMH, KEGG or MetaCyc, so a group may be only a fragment of its pathway.

reaction | equation | compartment | EC | gene rule | PMID
4 hydroxyphenylacetate 3 monooxygenase FADH2 | FADH2 + O2 + 4-Hydroxyphenylacetate => FAD + H2O + 3-4-Dihydroxyphenylacetate | cytosol | 1.14.14.9 | - | -
3 4 dihydroxyphenylacetate 2 3 dioxygenase | O2 + 3-4-Dihydroxyphenylacetate => H+ + 2-Hydroxy-5-carboxymethylmuconate-Semialdehyde | cytosol | 1.13.11.15 | - | -
5 carboxymethyl 2 hydroxymuconate delta isomerase | 5-Carboxymethyl-2-hydroxymuconate => 5-Carboxy-2-oxohept-3-enedioate | cytosol | 5.3.3.10 | - | -
5 carboxy 2 oxohept 3 enedioate decarboxylation | H+ + 5-Carboxy-2-oxohept-3-enedioate => CO2 + 2-Hydroxyhepta-2-4-dienedioate | cytosol | - | WP_018662422.1 | -

Subsystem: 4 hydroxyphenylacetate catabolism